Amino acids and related molecules in Cucumibacter marinus DSM 18995
Subsystem of EMBL GEMs Cucumibacter marinus DSM 18995, a genome-scale metabolic model of Cucumibacter marinus DSM 18995. It holds 11 reactions and 8 genes.
The model file names no subsystems; reactions are grouped by the subsystem or pathway that their identifiers have in BiGG, VMH, KEGG or MetaCyc, so a group may be only a fragment of its pathway.

- L-Arginine + H2O → Urea + L Ornithine in the cytosol. Arginase (EC 3.5.3.1), encoded by WP_029040568.1.
- Carbamoyl phosphate + L Ornithine ⇌ L-Citrulline + H+ + Phosphate in the cytosol. Ornithine carbamoyltransferase (EC 2.1.3.3), encoded by WP_029041626.1.
- 2-Oxoglutarate + L Ornithine → L-Glutamate + L-Glutamate 5-semialdehyde in the cytosol. Ornithine transaminase (EC 2.6.1.13), encoded by WP_035871481.1.
- L-Glutamate + 3-(Imidazol-4-yl)-2-oxopropyl phosphate → 2-Oxoglutarate + H+ + L-Histidinol phosphate in the cytosol. Histidinol phosphate transaminase (EC 2.6.1.9), encoded by WP_029042315.1.
- Reduced glutathione + H2O ⇌ Cys-Gly + L-Glutamate in the extracellular space. Gamma glutamyltransferase (EC 3.4.19, 3.4.19.13), encoded by WP_051332615.1.
- D-erythro-1-(Imidazol-4-yl)glycerol 3-phosphate + H+ → H2O + 3-(Imidazol-4-yl)-2-oxopropyl phosphate in the cytosol. Imidazoleglycerol phosphate dehydratase (EC 4.2.1.19), encoded by WP_029040987.1.
- H2O + S-Ribosyl-L-homocysteine → L-Homocysteine + D-Ribose in the cytosol. 5 deoxyribos 5 ylhomocysteinase (EC 4.4.1.21), no gene assigned.
- Reduced thioredoxin + L methionine R oxide → H2O + L-Methionine + Oxidized thioredoxin in the cytosol. L methionine R oxide reductase  trdrd, encoded by WP_029042148.1.
- Hydrogen peroxide + L-Methionine → H2O + L methionine R oxide in the cytosol. L methionine R oxide  H2O2, encoded by WP_029042148.1.
- Hydrogen peroxide + L-Methionine → H2O + L Methionine S oxide in the cytosol. L methionine S oxide reductase  H2O2, encoded by WP_029041420.1.
- Reduced thioredoxin + L Methionine S oxide → H2O + L-Methionine + Oxidized thioredoxin in the cytosol. L methionine S oxide reductase  trdrd (EC 1.8.4.13, 1.8.4.14), encoded by WP_029041420.1.

Genes: WP_029040568.1, WP_051332615.1, WP_029042315.1, WP_029040987.1, WP_029042148.1, WP_029041420.1, WP_029041626.1, WP_035871481.1